Enterobacter sp. RHBSTW-00175
=============================

Carbohydrate-active enzymes of this genome, by CAZy family (locus or protein name [GenBank protein]).
Taxonomy ID: 2742639
Lineage: cellular organisms; Bacteria; Pseudomonadati; Pseudomonadota; Gammaproteobacteria; Enterobacterales; Enterobacteriaceae; Enterobacter; unclassified Enterobacter
Glycoside Hydrolases (GH) in 83 proteins; GlycosylTransferases (GT) in 49 proteins; Polysaccharide Lyases (PL) in 3 proteins; Carbohydrate Esterases (CE) in 4 proteins; Auxiliary Activitys (AA) in 1 proteins; Carbohydrate-Binding Modules (CBM) in 16 proteins

GH1 (9): HV107_17465 [QMR77283.1]; HV107_14910 [QMR76815.1]; HV107_04440 [QMR74906.1]; HV107_01215 (AscB) [QMR74323.1]; HV107_05050 [QMR75021.1]; HV107_09055 [QMR75757.1]; HV107_02760 [QMR74609.1]; HV107_05300 [QMR75068.1]; HV107_10390 [QMR75999.1]
GH2 (3): HV107_15565 [QMR76938.1]; HV107_12140 (LacZ) [QMR76310.1]; HV107_02600 (EbgA) [QMR74579.1]
GH3 (3): HV107_21235 [QMR77977.1]; HV107_19685 (NagZ) [QMR77695.1]; HV107_01160 (BglX) [QMR74313.1]
GH4 (3): HV107_20715 [QMR77880.1]; HV107_10225 [QMR75968.1]; HV107_03265 [QMR74702.1]
GH5 (1): HV107_12650 [QMR76402.1]
GH5+CBM35 (1): HV107_14915 [QMR78970.1]
GH8 (2): HV107_08835 (BcsZ) [QMR78921.1]; HV107_08875 [QMR75728.1]
GH13 (3): HV107_00090 (AmyA) [QMR74125.1]; HV107_12885 (TreC) [QMR76446.1]; HV107_10955 [QMR76105.1]
GH18 (1): HV107_20550 [QMR77849.1]
GH18+CBM5+CBM5 (1): HV107_17850 [QMR77355.1]
GH19 (2): HV107_20345 [QMR77811.1]; HV107_02890 [QMR74632.1]
GH19+CBM73 (1): HV107_17860 [QMR77357.1]
GH20 (1): HV107_12905 [QMR76449.1]
GH23 (5): HV107_25280 (EmtA) [QMR78720.1]; HV107_17855 (IagB) [QMR77356.1]; HV107_05575 (MltC) [QMR78894.1]; HV107_03400 (MltF) [QMR74728.1]; HV107_13695 (SltY) [QMR76588.1]
GH23+CBM50+CBM50 (1): HV107_14730 (MltD) [QMR76783.1]
GH24 (7): HV107_18310 [QMR77445.1]; HV107_19930 [QMR77741.1]; HV107_06010 [QMR78896.1]; HV107_11565 [QMR78942.1]; HV107_26940 [QMR79238.1]; HV107_01640 [QMR74402.1]; HV107_08770 [QMR75708.1]
GH28 (2): HV107_23250 [QMR78346.1]; HV107_01150 [QMR74311.1]
GH31 (2): HV107_17495 [QMR77289.1]; HV107_10550 (YicI) [QMR76029.1]
GH32 (1): HV107_23925 [QMR78467.1]
GH36 (1): HV107_09710 [QMR75874.1]
GH37 (2): HV107_25255 [QMR78715.1]; HV107_08755 (TreF) [QMR75705.1]
GH42 (1): HV107_19065 [QMR78998.1]
GH43 (1): HV107_14255 [QMR76696.1]
GH53 (1): HV107_19060 [QMR77581.1]
GH63 (1): HV107_02620 (YgjK) [QMR74583.1]
GH73 (2): HV107_19550 (FlgJ) [QMR77669.1]; HV107_10960 [QMR76106.1]
GH77 (1): HV107_08195 (MalQ) [QMR75599.1]
GH88 (1): HV107_06080 [QMR75214.1]
GH102 (1): HV107_04915 (MltA) [QMR74998.1]
GH103 (1): HV107_04350 (MltB) [QMR74888.1]
GH105 (2): HV107_25700 [QMR78798.1]; HV107_13265 [QMR76511.1]
GH127 (2): HV107_10885 [QMR76092.1]; HV107_02155 [QMR74500.1]
GH154 (1): HV107_06090 [QMR75216.1]
GH186 (2): HV107_19390 (MdoG) [QMR77637.1]; HV107_22945 [QMR78288.1]
GHnc (5): HV107_26430 [QMR79142.1]; HV107_10255 [QMR75973.1]; HV107_11955 [QMR76277.1]; HV107_00365 [QMR74173.1]; HV107_19635 (YceG) [QMR77686.1]
GT2 (14): HV107_19395 (MdoH) [QMR77638.1]; HV107_22790 [QMR78258.1]; HV107_08495 (ArnC) [QMR78918.1]; HV107_00765 [QMR78860.1]; HV107_02910 [QMR74636.1]; HV107_08895 (BcsA) [QMR75732.1]; HV107_10670 [QMR76052.1]; HV107_00875 (WcaA) [QMR74262.1]; HV107_08845 (BcsA) [QMR75722.1]; HV107_00855 (WcaE) [QMR74258.1]; HV107_00740 [QMR74236.1]; HV107_10735 [QMR76065.1]; HV107_10680 [QMR76054.1]; HV107_00750 [QMR74238.1]
GT4 (7): HV107_22780 [QMR78256.1]; HV107_22785 [QMR78257.1]; HV107_14965 [QMR76824.1]; HV107_00830 (WcaI) [QMR74253.1]; HV107_10685 [QMR76055.1]; HV107_10690 [QMR76056.1]; HV107_00800 (WcaL) [QMR74247.1]
GT5 (2): HV107_26525 (GlgA) [QMR79164.1]; HV107_08235 (GlgA) [QMR75607.1]
GT9 (3): HV107_10700 (RfaC) [QMR76058.1]; HV107_10695 (RfaQ) [QMR76057.1]; HV107_10705 (RfaF) [QMR76059.1]
GT19 (1): HV107_14580 (LpxB) [QMR76759.1]
GT20 (1): HV107_25840 (OtsA) [QMR78825.1]
GT26 (1): HV107_09215 (RffM) [QMR75784.1]
GT28 (1): HV107_14155 (MurG) [QMR76676.1]
GT30 (1): HV107_10675 (WaaA) [QMR76053.1]
GT35 (3): HV107_26520 (GlgP) [QMR79163.1]; HV107_08230 (GlgP) [QMR75606.1]; HV107_08200 (MalP) [QMR75600.1]
GT51 (4): HV107_14425 (MrcB) [QMR76728.1]; HV107_07120 (MtgA) [QMR75402.1]; HV107_03250 (PbpC) [QMR74699.1]; HV107_08095 (MrcA) [QMR75580.1]
GT56 (1): HV107_09225 [QMR75786.1]
GT83 (1): HV107_08480 (ArnT) [QMR75655.1]
GT84+GH189+GH94 (1): HV107_21875 [QMR78087.1]
GT119 (2): HV107_14150 (FtsW) [QMR76675.1]; HV107_16655 (MrdB) [QMR77143.1]
GT120 (1): HV107_09220 (WzyE) [QMR75785.1]
GT121 (1): HV107_10730 [QMR76064.1]
GTnc (4): HV107_26905 [QMR79233.1]; HV107_18345 [QMR77450.1]; HV107_10740 [QMR76066.1]; HV107_00865 (WcaC) [QMR74260.1]
PL5 (1): HV107_23600 (fragment) [QMR78409.1]
PL22 (2): HV107_05140 [QMR75038.1]; HV107_05120 [QMR75034.1]
CE4 (1): HV107_18980 (PuuE) [QMR77566.1]
CE8 (1): HV107_17195 [QMR77230.1]
CE9 (1): HV107_16805 (NagA) [QMR77165.1]
CE11 (1): HV107_14185 (LpxC) [QMR76682.1]
AA10+CBM73 (1): HV107_12915 (GbpA) [QMR76451.1]
CBM5+CBM5+CBM5+GH18+CBM13 (1): HV107_07825 [QMR75529.1]
CBM5+GH18 (1): HV107_05425 [QMR75090.1]
CBM34+GH13 (1): HV107_15235 (MalZ) [QMR76875.1]
CBM48+GH13 (4): HV107_26535 (GlgB) [QMR79166.1]; HV107_15955 (GlgB) [QMR77011.1]; HV107_08245 (GlgX) [QMR75609.1]; HV107_08250 (GlgB) [QMR75610.1]
CBM50 (3): HV107_25610 (MepM) [QMR78781.1]; HV107_05230 [QMR75055.1]; HV107_04695 (NlpD) [QMR74955.1]